Carbohydrate-active enzymes of one genome, by CAZy family (locus or protein name [GenBank protein]).
Glycoside Hydrolases (GH) in 30 proteins; GlycosylTransferases (GT) in 28 proteins; Carbohydrate Esterases (CE) in 2 proteins; Carbohydrate-Binding Modules (CBM) in 10 proteins

GH2
  QEV67_00990 [WZJ60615.1]
  QEV67_01340 [WZJ60680.1]
  QEV67_09955 (UidA) [WZJ60377.1]
GH3
  QEV67_09945 [WZJ60375.1]
GH4
  QEV67_02430 [WZJ60880.1]
GH13
  QEV67_00280 [WZJ60479.1]
  QEV67_02255 [WZJ60850.1]
  QEV67_05380 [WZJ59519.1]
  QEV67_01125 [WZJ60640.1]
  QEV67_08785 (TreY) [WZJ60151.1]
  QEV67_00285 (TreS) [WZJ60480.1]
  QEV67_05205 [WZJ59485.1]
  QEV67_00325 [WZJ60487.1]
  QEV67_05185 [WZJ59481.1]
GH20+CBM32
  QEV67_01345 [WZJ60681.1]
GH29
  QEV67_03470 [WZJ61076.1]
GH31
  QEV67_05375 [WZJ59518.1]
GH33
  QEV67_06545 [WZJ59744.1]
GH36
  QEV67_02530 [WZJ60898.1]
GH77
  QEV67_10050 (MalQ) [WZJ60393.1]
GH112
  QEV67_03415 (GnpA) [WZJ61065.1]
GH123
  QEV67_04060 [WZJ61188.1]
GT2
  QEV67_05540 [WZJ59550.1]
  QEV67_10130 [WZJ60406.1]
  QEV67_10115 [WZJ60403.1]
  QEV67_05560 [WZJ59554.1]
  QEV67_02375 [WZJ60871.1]
  QEV67_10145 [WZJ60409.1]
  QEV67_08410 [WZJ60084.1]
  QEV67_05545 [WZJ59551.1]
  QEV67_10105 [WZJ60401.1]
  QEV67_05645 [WZJ59570.1]
GT4
  QEV67_05615 [WZJ59564.1]
  QEV67_05590 [WZJ59559.1]
  QEV67_08715 [WZJ60143.1]
  QEV67_08015 (GlgA) [WZJ60016.1]
  QEV67_10160 [WZJ60412.1]
  QEV67_05600 [WZJ59561.1]
  QEV67_07080 [WZJ59840.1]
  QEV67_05655 [WZJ59572.1]
GT28
  QEV67_09360 (MurG) [WZJ60261.1]
GT35
  QEV67_00245 [WZJ60472.1]
GT39
  QEV67_04860 [WZJ61341.1]
GT51
  QEV67_03045 [WZJ60993.1]
  QEV67_02240 [WZJ60848.1]
GT119
  QEV67_02855 [WZJ61391.1]
  QEV67_09365 [WZJ60262.1]
GTnc
  QEV67_05585 [WZJ59558.1]
  QEV67_05695 [WZJ59579.1]
  QEV67_05640 [WZJ59569.1]
CE9
  QEV67_00560 [WZJ60531.1]
CE14
  QEV67_05070 (McA) [WZJ59460.1]
CBM32+GH101+CBM32
  QEV67_00195 [WZJ60462.1]
CBM32+GH20+CBM32
  QEV67_00190 [WZJ60461.1]
CBM48+GH13
  QEV67_00295 (GlgB) [WZJ60482.1]
  QEV67_08780 (GlgX) [WZJ60150.1]
  QEV67_08790 (TreZ) [WZJ60152.1]
  QEV67_00235 (GlgX) [WZJ60470.1]
CBM50
  QEV67_00690 [WZJ60557.1]
CBM50+CBM50+CBM50+GH23
  QEV67_08925 [WZJ60179.1]
CBMnc+CBMnc+GH16
  QEV67_02510 [WZJ60894.1]

The entry described above is Trueperella pyogenes 15KM1369.